Organism: Homo sapiens

Components:
1. COL8A1 (Collagen alpha-1(VIII) chain, UniProt P27658)
2. ZC2HC1A (Zinc finger C2HC domain-containing protein 1A, UniProt Q96GY0)
3. PHF23 (PHD finger protein 23, UniProt Q9BUL5)

hu.MAP: huMAP3_13630.1
Evidence: machine learning method evidence used in automatic assertion (ECO:0008004)

Complex: Predicted complex COL8A1-PHF23-ZC2HC1A
Complex Portal accession: CPX-25185